Organism: Ruminiclostridium herbifermentans. Proteins placed by automatic annotation (unreviewed entries).

Member: phosphatidylglycerol--prolipoprotein diacylglyceryl transferase (EC 2.5.1.145). Genes: lgt (EHE19_015890, A0A4U7JA07), lgt (EHE19_012440, A0A4U7JI71)
  L-cysteinyl-[prolipoprotein] + a 1,2-diacyl-sn-glycero-3-phospho-(1'-sn-glycerol) = an S-1,2-diacyl-sn-glyceryl-L-cysteinyl-[prolipoprotein] + sn-glycerol 1-phosphate + H(+) [RHEA:56712]

Pathway: lipoprotein biosynthesis (diacylglyceryl transfer) (protein modification) in Ruminiclostridium herbifermentans.
